Polypeptide chain elongation in Pseudolactococcus piscium

Class: Protein biosynthesis. Proteins placed by automatic annotation (unreviewed entries).

Other members. Genes: efp (RU86_GL000032, A0A2A5S5N1)
